Organism: Carpinus fangiana
Source: MapMan bin assignment (PLAZA 5.0)

Feruroyl-coenzyme A transferase (2):
Cfa018761, Cfa018759

MapMan bin: Cell wall organisation > cutin and suberin > alkyl-hydrocinnamate biosynthesis
Identifier: 21.9.2
Parent bin: Cell wall organisation > cutin and suberin
Child terms with annotated genes: Cell wall organisation > cutin and suberin > alkyl-hydrocinnamate biosynthesis > feruroyl-coenzyme A transferase (2)
